Organism: Calothrix parasitica NIES-267. Proteins placed by automatic annotation (unreviewed entries).

Member: molybdopterin molybdotransferase (EC 2.10.1.1). Genes: NIES267_65770 (A0A1Z4M0T1)
  adenylyl-molybdopterin + molybdate = Mo-molybdopterin + AMP + H(+) [RHEA:35047]
Member: GTP 3',8-cyclase (EC 4.1.99.22). Genes: moaA (NIES267_09230, A0A1Z4LJN0)
  GTP + AH2 + S-adenosyl-L-methionine = (8S)-3',8-cyclo-7,8-dihydroguanosine 5'-triphosphate + 5'-deoxyadenosine + L-methionine + A + H(+) [RHEA:49576]
Member: cyclic pyranopterin monophosphate synthase (EC 4.6.1.17). Genes: moaC (NIES267_20450, A0A1Z4LN01)
  (8S)-3',8-cyclo-7,8-dihydroguanosine 5'-triphosphate = cyclic pyranopterin phosphate + diphosphate [RHEA:49580]
Other members. Genes: NIES267_16610 (A0A1Z4LLS0), moaB1 (NIES267_33850, A0A1Z4LRV7)

Pathway: molybdopterin biosynthesis (cofactor biosynthesis) in Calothrix parasitica NIES-267.
